One subsystem of EMBL GEMs Sunxiuqinia elliptica CGMCC 1 9156, a genome-scale metabolic model of Sunxiuqinia elliptica CGMCC 1 9156: 18 reactions and 18 genes.
The model file names no subsystems; reactions are grouped by the subsystem or pathway that their identifiers have in BiGG, VMH, KEGG or MetaCyc, so a group may be only a fragment of its pathway.

1. Homoserine O trans acetylase, EC 2.3.1.31
   Acetyl-CoA + L-Homoserine <-> CoA + O Acetyl L homoserine  (cytosol)
   Genes: WP_093920491.1 or WP_093920492.1

2. O acetylhomoserine  thiol  lyase, EC 2.5.1.49
   Hydrogen sulfide + O Acetyl L homoserine -> Acetate + H+ + L-Homocysteine  (cytosol)
   Genes: WP_093920491.1 or WP_093920552.1

3. Adenosylhomocysteinase, EC 3.3.1.1
   S-Adenosyl-L-homocysteine + H2O <-> Adenosine + L-Homocysteine  (cytosol)
   Genes: WP_093918917.1

4. Homocysteine S-methyltransferase, EC 2.1.1.10
   S-Adenosyl-L-methionine + L-Homocysteine -> S-Adenosyl-L-homocysteine + H+ + L-Methionine  (cytosol)
   Genes: WP_093920430.1

5. S-adenosylhomocysteine nucleosidase, EC 3.2.2.9
   S-Adenosyl-L-homocysteine + H2O -> Adenine + S-Ribosyl-L-homocysteine  (cytosol)
   Genes: WP_093918150.1

6. Methionine adenosyltransferase, EC 2.5.1.6
   ATP + H2O + L-Methionine -> S-Adenosyl-L-methionine + Phosphate + Diphosphate  (cytosol)
   Genes: WP_093918048.1

7. Methionine g lyase, EC 4.4.1.11
   H2O + L-Methionine -> 2-Oxobutanoate + Ammonium + Methanethiol  (cytosol)
   Genes: WP_093920096.1

8. Methionine oxidation (spontaneous)
   Hydrogen peroxide + L-Methionine -> H2O + L-Methionine Sulfoxide  (cytosol)
   Genes: none (spontaneous)

9. L-methionine-S-oxide reductase, EC 1.8.4.14
   L-Methionine Sulfoxide + Reduced thioredoxin -> H2O + L-Methionine + Oxidized thioredoxin  (cytosol)
   Genes: WP_093918990.1 or WP_093920696.1 or (WP_093918312.1 and WP_093920696.1) or (WP_093920696.1 and WP_093921193.1)

10. Methionine oxidation 2 (spontaneous)
   Hydrogen peroxide + L-Methionine -> H2O + L-methionine-R-sulfoxide  (cytosol)
   Genes: none (spontaneous)

11. L-methionine-R-sulfoxide reductase, EC 1.8.4.14
   L-methionine-R-sulfoxide + Reduced thioredoxin -> H2O + L-Methionine + Oxidized thioredoxin  (cytosol)
   Genes: WP_093918990.1 or WP_093920601.1 or (WP_093918312.1 and WP_093920601.1) or (WP_093919213.1 and WP_093920601.1) or (WP_093920601.1 and WP_093920715.1) or (WP_093920601.1 and WP_093921193.1)

12. Methionine synthase, EC 2.1.1.13
   5-Methyltetrahydrofolate + L-Homocysteine -> H+ + L-Methionine + 5,6,7,8-Tetrahydrofolate  (cytosol)
   Genes: WP_093918122.1 or WP_093920881.1

13. METS, EC 2.1.1.13
   5-Methyltetrahydrofolate + L-Homocysteine -> L-Methionine + 5,6,7,8-Tetrahydrofolate  (cytosol)
   Genes: WP_093918122.1

14. Homoserine O-succinyltransferase, EC 2.3.1.46
   L-Homoserine + Succinyl-CoA -> CoA + O-Succinyl-L-homoserine  (cytosol)
   Genes: WP_093920492.1

15. O-succinylhomoserine lyase (L-cysteine), EC 2.5.1.48
   L-Cysteine + O-Succinyl-L-homoserine -> L-Cystathionine + H+ + Succinate  (cytosol)
   Genes: WP_093920491.1

16. Cystathionine g lyase, EC 4.4.1.1
   L-Cystathionine + H2O -> 2-Oxobutanoate + L-Cysteine + Ammonium  (cytosol)
   Genes: WP_093920096.1

17. Cystathionine b-lyase, EC 4.4.1.8
   L-Cystathionine + H2O -> L-Homocysteine + Ammonium + Pyruvate  (cytosol)
   Genes: WP_093918550.1

18. O-succinylhomoserine lyase (H2S), EC 2.5.1.48
   Hydrogen sulfide + O-Succinyl-L-homoserine -> H+ + L-Homocysteine + Succinate  (cytosol)
   Genes: WP_093920491.1

Genes: WP_093918917.1, WP_093918150.1, WP_093920491.1, WP_093920552.1, WP_093920096.1, WP_093918550.1, WP_093920430.1, WP_093920492.1, WP_093918048.1, WP_093918122.1, WP_093920881.1, WP_093918990.1, WP_093920696.1, WP_093918312.1, WP_093921193.1, WP_093920601.1, WP_093919213.1, WP_093920715.1

Subsystem: Methionine Metabolism